1-deoxy-D-xylulose 5-phosphate biosynthesis in Halostreptopolyspora alba

Class: Metabolic intermediate biosynthesis. Proteins placed by automatic annotation (unreviewed entries).

Sub-pathway: 1-deoxy-D-xylulose 5-phosphate from D-glyceraldehyde 3-phosphate and pyruvate
Step 1 of 1: 1-deoxy-D-xylulose-5-phosphate synthase (EC 2.2.1.7). Genes: dxs (EFW17_20460, A0A3N0E2R6), dxs (EFW17_10080, A0A3N0EAZ9)
  D-glyceraldehyde 3-phosphate + pyruvate + H(+) = 1-deoxy-D-xylulose 5-phosphate + CO2 [RHEA:12605]
